Glutathione metabolism in Bradyrhizobium nanningense

Class: Sulfur metabolism. Proteins placed by automatic annotation (unreviewed entries).

Member: glutathione gamma-glutamate hydrolase (EC 3.4.19.13); gamma-glutamyltransferase (EC 2.3.2.2). Genes: ggt (XH99_27495, A0A4Q0S0B9)
  glutathione + H2O = L-cysteinylglycine + L-glutamate [RHEA:28807]
  an N-terminal (5-L-glutamyl)-[peptide] + an alpha-amino acid = 5-L-glutamyl amino acid + an N-terminal L-alpha-aminoacyl-[peptide] [RHEA:23904]
  an S-substituted glutathione + H2O = an S-substituted L-cysteinylglycine + L-glutamate [RHEA:59468]
Member: glutathione gamma-glutamate hydrolase (EC 3.4.19.13); gamma-glutamyltransferase (EC 2.3.2.2). Genes: XH99_28430 (A0A4Q0RYB6)
  an S-substituted glutathione + H2O = an S-substituted L-cysteinylglycine + L-glutamate [RHEA:59468]
  an N-terminal (5-L-glutamyl)-[peptide] + an alpha-amino acid = 5-L-glutamyl amino acid + an N-terminal L-alpha-aminoacyl-[peptide] [RHEA:23904]
  glutathione + H2O = L-cysteinylglycine + L-glutamate [RHEA:28807]
Member: glutathione gamma-glutamate hydrolase (EC 3.4.19.13); gamma-glutamyltransferase (EC 2.3.2.2). Genes: XH99_03245 (A0A4Q0SD68), XH99_02620 (A0A4Q0SES8)
  an S-substituted glutathione + H2O = an S-substituted L-cysteinylglycine + L-glutamate [RHEA:59468]
  glutathione + H2O = L-cysteinylglycine + L-glutamate [RHEA:28807]
  an N-terminal (5-L-glutamyl)-[peptide] + an alpha-amino acid = 5-L-glutamyl amino acid + an N-terminal L-alpha-aminoacyl-[peptide] [RHEA:23904]
